# Steroid degradation - Candidatus Thiocaldithrix dubininis
KEGG pathway tdu00984
Organism: Candidatus Thiocaldithrix dubininis (Prokaryotes > Bacteria > other Gammaproteobacteria > Thiocaldithrix)
Derived from the reference map by orthology, which does not show that the pathway is active here.
Class: Metabolism > Xenobiotics biodegradation and metabolism

[Reactions]
  3-[(3aS,4S,5R,7aS)-5-Hydroxy-7a-methyl-1-oxooctahydro-1H-inden-4-yl]-3-oxopropanoyl-CoA => Acetyl-CoA + (3aS,4S,5R,7aS)-5-Hydroxy-7a-methyl-1-oxooctahydro-1H-indene-4-carboxyl-CoA. 3-[(3aS,4S,5R,7aS)-5-Hydroxy-7a-methyl-1-oxooctahydro-1H-inden-4-yl]-3-oxopropanoyl-CoA + CoA <=> (3aS,4S,5R,7aS)-5-Hydroxy-7a-methyl-1-oxooctahydro-1H-indene-4-carboxyl-CoA + Acetyl-CoA (R13479, EC 2.3.1.16). Catalysed by acetyl-CoA acyltransferase: QJT80_02950.
  9-Carboxy-6-methyl-3,7-dioxononanoyl-CoA => Acetyl-CoA + 7-Carboxy-4-methyl-5-oxoheptanoyl-CoA. 9-Carboxy-6-methyl-3,7-dioxononanoyl-CoA + CoA <=> 7-Carboxy-4-methyl-5-oxoheptanoyl-CoA + Acetyl-CoA (R13483, EC 2.3.1.16). Catalysed by acetyl-CoA acyltransferase: QJT80_02950.
  3,24-Dioxocholest-4-en-26-oyl-CoA => Propanoyl-CoA + 3-Oxochol-4-en-24-oyl-CoA. 3,24-Dioxocholest-4-en-26-oyl-CoA + CoA <=> 3-Oxochol-4-en-24-oyl-CoA + Propanoyl-CoA (R13467, EC 2.3.1.16). Catalysed by acetyl-CoA acyltransferase: QJT80_02950.
  3,22-Dioxochol-4-en-24-oyl-CoA => Acetyl-CoA + 3-Oxopregnene-20-carboxyl-CoA. 3,22-Dioxochol-4-en-24-oyl-CoA + CoA <=> 3-Oxopregnene-20-carboxyl-CoA + Acetyl-CoA (R13471, EC 2.3.1.16). Catalysed by acetyl-CoA acyltransferase: QJT80_02950.
